Pathway: Purine metabolism - Salicibibacter cibi
KEGG pathway scib00230
Organism: Salicibibacter cibi (Prokaryotes > Bacteria > Bacilli > Salicibibacter)
Projected from a reference pathway through KEGG orthologs, so not all of it need apply to this organism.
Class: Metabolism > Nucleotide metabolism

[De novo purine biosynthesis, PRPP + glutamine => IMP (module M00048, complete in this genome)]
1. 5-Phospho-alpha-D-ribose 1-diphosphate + L-Glutamine => 5-Phosphoribosylamine. 5-Phosphoribosylamine + Diphosphate + L-Glutamate <=> L-Glutamine + 5-Phospho-alpha-D-ribose 1-diphosphate + H2O (R01072, EC 2.4.2.14). Catalysed by amidophosphoribosyltransferase: HUG20_05030.
2. 5-Phosphoribosylamine => 5'-Phosphoribosylglycinamide. ATP + 5-Phosphoribosylamine + Glycine <=> ADP + Orthophosphate + 5'-Phosphoribosylglycinamide (R04144, EC 6.3.4.13). Catalysed by phosphoribosylamine---glycine ligase: purD (HUG20_05050).
3. 5'-Phosphoribosylglycinamide => 5'-Phosphoribosyl-N-formylglycinamide. 10-Formyltetrahydrofolate + 5'-Phosphoribosylglycinamide <=> Tetrahydrofolate + 5'-Phosphoribosyl-N-formylglycinamide (R04325, EC 2.1.2.2). Catalysed by phosphoribosylglycinamide formyltransferase 1: purN (HUG20_05040).
4. 5'-Phosphoribosyl-N-formylglycinamide => 2-(Formamido)-N1-(5'-phosphoribosyl)acetamidine. ATP + 5'-Phosphoribosyl-N-formylglycinamide + L-Glutamine + H2O <=> ADP + Orthophosphate + 2-(Formamido)-N1-(5'-phosphoribosyl)acetamidine + L-Glutamate (R04463, EC 6.3.5.3). Catalysed by phosphoribosylformylglycinamidine synthase subunit PurS: purS (HUG20_05015); phosphoribosylformylglycinamidine synthase subunit PurQ / glutaminase: purQ (HUG20_05020); phosphoribosylformylglycinamidine synthase subunit PurL: purL (HUG20_05025).
5. 2-(Formamido)-N1-(5'-phosphoribosyl)acetamidine => Aminoimidazole ribotide. ATP + 2-(Formamido)-N1-(5'-phosphoribosyl)acetamidine <=> ADP + Orthophosphate + Aminoimidazole ribotide (R04208, EC 6.3.3.1). Catalysed by phosphoribosylformylglycinamidine cyclo-ligase: HUG20_05035.
6. Aminoimidazole ribotide => 5-Carboxyamino-1-(5-phospho-D-ribosyl)imidazole. ATP + Aminoimidazole ribotide + HCO3- <=> ADP + Orthophosphate + 5-Carboxyamino-1-(5-phospho-D-ribosyl)imidazole (R07404, EC 6.3.4.18). Catalysed by 5-(carboxyamino)imidazole ribonucleotide synthase: purK (HUG20_05000).
7. 5-Carboxyamino-1-(5-phospho-D-ribosyl)imidazole <=> 1-(5-Phospho-D-ribosyl)-5-amino-4-imidazolecarboxylate (R07405, EC 5.4.99.18). Catalysed by 5-(carboxyamino)imidazole ribonucleotide mutase: purE (HUG20_04995).
8. 1-(5-Phospho-D-ribosyl)-5-amino-4-imidazolecarboxylate <=> 1-(5'-Phosphoribosyl)-5-amino-4-(N-succinocarboxamide)-imidazole. ATP + 1-(5-Phospho-D-ribosyl)-5-amino-4-imidazolecarboxylate + L-Aspartate <=> ADP + Orthophosphate + 1-(5'-Phosphoribosyl)-5-amino-4-(N-succinocarboxamide)-imidazole (R04591, EC 6.3.2.6). Catalysed by phosphoribosylaminoimidazole-succinocarboxamide synthase: HUG20_05010.
9. 1-(5'-Phosphoribosyl)-5-amino-4-(N-succinocarboxamide)-imidazole <=> 1-(5'-Phosphoribosyl)-5-amino-4-imidazolecarboxamide. 1-(5'-Phosphoribosyl)-5-amino-4-(N-succinocarboxamide)-imidazole <=> Fumarate + 1-(5'-Phosphoribosyl)-5-amino-4-imidazolecarboxamide (R04559, EC 4.3.2.2). Catalysed by adenylosuccinate lyase: purB (HUG20_05005).
10. 1-(5'-Phosphoribosyl)-5-amino-4-imidazolecarboxamide => 1-(5'-Phosphoribosyl)-5-formamido-4-imidazolecarboxamide. 10-Formyltetrahydrofolate + 1-(5'-Phosphoribosyl)-5-amino-4-imidazolecarboxamide <=> Tetrahydrofolate + 1-(5'-Phosphoribosyl)-5-formamido-4-imidazolecarboxamide (R04560, EC 2.1.2.3). Catalysed by phosphoribosylaminoimidazolecarboxamide formyltransferase / IMP cyclohydrolase: purH (HUG20_05045).
11. 1-(5'-Phosphoribosyl)-5-formamido-4-imidazolecarboxamide <=> IMP. IMP + H2O <=> 1-(5'-Phosphoribosyl)-5-formamido-4-imidazolecarboxamide (R01127, EC 3.5.4.10). Catalysed by phosphoribosylaminoimidazolecarboxamide formyltransferase / IMP cyclohydrolase: purH.

[Guanine ribonucleotide biosynthesis, IMP => GDP,GTP (module M00050, complete in this genome)]
1. IMP => Xanthosine 5'-phosphate. IMP + NAD+ + H2O <=> Xanthosine 5'-phosphate + NADH + H+ (R01130, EC 1.1.1.205). Catalysed by IMP dehydrogenase: guaB (HUG20_00045).
2. Xanthosine 5'-phosphate => GMP. ATP + Xanthosine 5'-phosphate + Ammonia <=> AMP + Diphosphate + GMP (R01230, EC 6.3.5.2). Catalysed by GMP synthase (glutamine-hydrolysing): guaA (HUG20_04675). Alternatively: ATP + Xanthosine 5'-phosphate + L-Glutamine + H2O <=> AMP + Diphosphate + GMP + L-Glutamate (R01231, EC 6.3.5.2). Catalysed by GMP synthase (glutamine-hydrolysing): guaA.
3. GMP <=> GDP. ATP + GMP <=> ADP + GDP (R00332, EC 2.7.4.8). Catalysed by guanylate kinase: gmk (HUG20_12190).
4. GDP <=> GTP. ATP + GDP <=> ADP + GTP (R00330, EC 2.7.4.6). Catalysed by nucleoside-diphosphate kinase: ndk (HUG20_08170).

[Adenine ribonucleotide biosynthesis, IMP => ADP,ATP (module M00049, complete in this genome)]
1. IMP => N6-(1,2-Dicarboxyethyl)-AMP. GTP + IMP + L-Aspartate <=> GDP + Orthophosphate + N6-(1,2-Dicarboxyethyl)-AMP (R01135, EC 6.3.4.4). Catalysed by adenylosuccinate synthase: HUG20_18830.
2. N6-(1,2-Dicarboxyethyl)-AMP => AMP. N6-(1,2-Dicarboxyethyl)-AMP <=> Fumarate + AMP (R01083, EC 4.3.2.2). Catalysed by adenylosuccinate lyase: purB.
3. AMP <=> ADP. ATP + AMP <=> 2 ADP (R00127, EC 2.7.4.3). Catalysed by adenylate kinase: HUG20_00925.
4. ADP <=> ATP. ATP + NDP <=> ADP + Nucleoside triphosphate (R00331, EC 2.7.4.6). Catalysed by nucleoside-diphosphate kinase: ndk.

[Deoxyribonucleotide biosynthesis, ADP/GDP/CDP/UDP => dATP/dGTP/dCTP/dUTP (module M00053, complete in this genome)]
1. ADP => dADP. dADP + Thioredoxin disulfide + H2O <=> Thioredoxin + ADP (R02017, EC 1.17.4.1). Catalysed by ribonucleoside-diphosphate reductase alpha chain: HUG20_18455; ribonucleoside-diphosphate reductase beta chain: HUG20_01550, HUG20_03410, HUG20_18465.
2. dADP <=> dATP. ATP + dADP <=> ADP + dATP (R01137, EC 2.7.4.6). Catalysed by nucleoside-diphosphate kinase: ndk.
3. New starting compound: GDP => dGDP. dGDP + Thioredoxin disulfide + H2O <=> GDP + Thioredoxin (R02019, EC 1.17.4.1). Catalysed by ribonucleoside-diphosphate reductase alpha chain: HUG20_18455; ribonucleoside-diphosphate reductase beta chain: HUG20_01550, HUG20_03410, HUG20_18465.
4. dGDP <=> dGTP. ATP + dGDP <=> ADP + dGTP (R01857, EC 2.7.4.6). Catalysed by nucleoside-diphosphate kinase: ndk.
5. New starting compound: CDP => dCDP. dCDP + Thioredoxin disulfide + H2O <=> Thioredoxin + CDP (R02024, EC 1.17.4.1). Catalysed by ribonucleoside-diphosphate reductase alpha chain: HUG20_18455; ribonucleoside-diphosphate reductase beta chain: HUG20_01550, HUG20_03410, HUG20_18465.
6. dCDP => dCTP. ATP + dCDP <=> ADP + dCTP (R02326, EC 2.7.4.6). Catalysed by nucleoside-diphosphate kinase: ndk.
7. New starting compound: UDP => dUDP. dUDP + Thioredoxin disulfide + H2O <=> Thioredoxin + UDP (R02018, EC 1.17.4.1). Catalysed by ribonucleoside-diphosphate reductase alpha chain: HUG20_18455; ribonucleoside-diphosphate reductase beta chain: HUG20_01550, HUG20_03410, HUG20_18465.
8. dUDP => dUTP. ATP + dUDP <=> ADP + dUTP (R02331, EC 2.7.4.6). Catalysed by nucleoside-diphosphate kinase: ndk.

[Adenine ribonucleotide degradation, AMP => Urate (module M00958, partly present)]
1. AMP => IMP. Reaction R00181. No gene is listed for this step.
2. IMP => Inosine. IMP + H2O <=> Inosine + Orthophosphate (R01126, EC 3.1.3.5). Catalysed by 5'-nucleotidase: HUG20_11245.
3. From the substrate of step 1: AMP => Adenosine. AMP + H2O <=> Adenosine + Orthophosphate (R00183, EC 3.1.3.5). Catalysed by 5'-nucleotidase: HUG20_11245.
4. Adenosine => Inosine. Adenosine + H2O <=> Inosine + Ammonia (R01560, EC 3.5.4.4). Catalysed by purine-nucleoside/S-methyl-5'-thioadenosine phosphorylase / adenosine deaminase: pgeF (HUG20_12310).
5. Inosine <=> Hypoxanthine. Inosine + Orthophosphate <=> Hypoxanthine + alpha-D-Ribose 1-phosphate (R01863, EC 2.4.2.1). Catalysed by purine-nucleoside phosphorylase: HUG20_07855, HUG20_07860; purine-nucleoside/S-methyl-5'-thioadenosine phosphorylase / adenosine deaminase: pgeF.
6. Hypoxanthine => Xanthine. Hypoxanthine + NAD+ + H2O <=> Xanthine + NADH + H+ (R01768, EC 1.17.1.4). Catalysed by xanthine dehydrogenase molybdenum-binding subunit: HUG20_14835.
7. Xanthine => Urate. Xanthine + NAD+ + H2O <=> Urate + NADH + H+ (R02103, EC 1.17.1.4). Catalysed by xanthine dehydrogenase molybdenum-binding subunit: HUG20_14835.

[Guanine ribonucleotide degradation, GMP => Urate (module M00959, partly present)]
1. GMP => Guanosine. GMP + H2O <=> Guanosine + Orthophosphate (R01227, EC 3.1.3.5). Catalysed by 5'-nucleotidase: HUG20_11245.
2. Guanosine <=> Guanine. Guanosine + Orthophosphate <=> Guanine + alpha-D-Ribose 1-phosphate (R02147, EC 2.4.2.1). Catalysed by purine-nucleoside phosphorylase: HUG20_07855, HUG20_07860; purine-nucleoside/S-methyl-5'-thioadenosine phosphorylase / adenosine deaminase: pgeF.
3. Guanine => Xanthine. Reaction R01676. No gene is listed for this step.
4. Xanthine => Urate. Reaction R02103 (HUG20_14835), as in step 7 of module M00958.

[Further reactions]
  D-Ribose 5-phosphate => 5-Phospho-alpha-D-ribose 1-diphosphate. ATP + D-Ribose 5-phosphate <=> AMP + 5-Phospho-alpha-D-ribose 1-diphosphate (R01049, EC 2.7.6.1). Catalysed by ribose-phosphate pyrophosphokinase: HUG20_00395, HUG20_02885.
  1-(5'-Phosphoribosyl)-5-amino-4-imidazolecarboxamide <=> 5-Amino-4-imidazolecarboxyamide. 1-(5'-Phosphoribosyl)-5-amino-4-imidazolecarboxamide + Diphosphate <=> 5-Amino-4-imidazolecarboxyamide + 5-Phospho-alpha-D-ribose 1-diphosphate (R04378, EC 2.4.2.7). Catalysed by adenine phosphoribosyltransferase: HUG20_06530.
  Adenine => Hypoxanthine. Adenine + H2O <=> Hypoxanthine + Ammonia (R01244, EC 3.5.4.2). Catalysed by adenine deaminase: HUG20_05065, HUG20_14730, ade (HUG20_14940).
  Hypoxanthine => IMP. IMP + Diphosphate <=> Hypoxanthine + 5-Phospho-alpha-D-ribose 1-diphosphate (R01132, EC 2.4.2.8). Catalysed by hypoxanthine phosphoribosyltransferase: hpt (HUG20_00520).
  Adenine <=> Deoxyadenosine. Deoxyadenosine + Orthophosphate <=> Adenine + 2-Deoxy-D-ribose 1-phosphate (R02557, EC 2.4.2.1). Catalysed by purine-nucleoside phosphorylase: HUG20_07855, HUG20_07860.
  dAMP <=> dADP. ATP + dAMP <=> ADP + dADP (R01547, EC 2.7.4.3). Catalysed by adenylate kinase: HUG20_00925.
  dAMP <=> Deoxyadenosine. dAMP + H2O <=> Deoxyadenosine + Orthophosphate (R02088, EC 3.1.3.5). Catalysed by 5'-nucleotidase: HUG20_11245.
  Deoxyinosine <=> Hypoxanthine. Deoxyinosine + Orthophosphate <=> Hypoxanthine + 2-Deoxy-D-ribose 1-phosphate (R02748, EC 2.4.2.1). Catalysed by purine-nucleoside phosphorylase: HUG20_07855, HUG20_07860.
  AMP <=> Adenine. AMP + Diphosphate <=> Adenine + 5-Phospho-alpha-D-ribose 1-diphosphate (R00190, EC 2.4.2.7). Catalysed by adenine phosphoribosyltransferase: HUG20_06530.
  Adenosine <=> Adenine. Adenosine + Orthophosphate <=> Adenine + alpha-D-Ribose 1-phosphate (R01561, EC 2.4.2.1). Catalysed by purine-nucleoside phosphorylase: HUG20_07855, HUG20_07860; purine-nucleoside/S-methyl-5'-thioadenosine phosphorylase / adenosine deaminase: pgeF.
  Xanthine => Xanthosine 5'-phosphate. Xanthosine 5'-phosphate + Diphosphate <=> Xanthine + 5-Phospho-alpha-D-ribose 1-diphosphate (R02142, EC 2.4.2.8). Catalysed by hypoxanthine phosphoribosyltransferase: hpt.
  Xanthosine 5'-phosphate => Xanthosine. Xanthosine 5'-phosphate + H2O <=> Xanthosine + Orthophosphate (R02719, EC 3.1.3.5). Catalysed by 5'-nucleotidase: HUG20_11245.
  Xanthosine <=> Xanthine. Xanthosine + Orthophosphate <=> Xanthine + alpha-D-Ribose 1-phosphate (R02297, EC 2.4.2.1). Catalysed by purine-nucleoside phosphorylase: HUG20_07855, HUG20_07860.
  Urea => HCO3- + Ammonia. Urea + 2 H2O <=> HCO3- + 2 Ammonia (R13420, EC 3.5.1.5). Catalysed by urease subunit alpha: ureC (HUG20_15490); urease subunit beta: ureB (HUG20_15485); urease subunit gamma: ureA (HUG20_15480).
  Guanine => GMP. GMP + Diphosphate <=> Guanine + 5-Phospho-alpha-D-ribose 1-diphosphate (R01229, EC 2.4.2.8). Catalysed by hypoxanthine phosphoribosyltransferase: hpt.
  dGTP => dGMP. dGTP + H2O <=> dGMP + Diphosphate (R01855, EC 3.6.1.-). Catalysed by XTP/dITP diphosphohydrolase: HUG20_14435.
  dGMP <=> Deoxyguanosine. dGMP + H2O <=> Deoxyguanosine + Orthophosphate (R01968, EC 3.1.3.5). Catalysed by 5'-nucleotidase: HUG20_11245.
  dGMP <=> dGDP. ATP + dGMP <=> ADP + dGDP (R02090, EC 2.7.4.8). Catalysed by guanylate kinase: gmk.
  N6-Succino-2-amino-2'-deoxyadenylate => dZMP. N6-Succino-2-amino-2'-deoxyadenylate <=> dZMP + Fumarate (R12851, EC 4.3.2.2). Catalysed by adenylosuccinate lyase: purB.
  dZMP => dZDP. dZMP + ATP <=> dZDP + ADP (R12852, EC 2.7.4.8). Catalysed by guanylate kinase: gmk.
  dZDP => dZTP. dZDP + ATP <=> dZTP + ADP (R12853, EC 2.7.4.6). Catalysed by nucleoside-diphosphate kinase: ndk.
  Deoxyguanosine <=> Guanine. Deoxyguanosine + Orthophosphate <=> Guanine + 2-Deoxy-D-ribose 1-phosphate (R01969, EC 2.4.2.1). Catalysed by purine-nucleoside phosphorylase: HUG20_07855, HUG20_07860.
  GTP => Guanosine 3'-diphosphate 5'-triphosphate. ATP + GTP <=> AMP + Guanosine 3'-diphosphate 5'-triphosphate (R00429, EC 2.7.6.5). Catalysed by GTP diphosphokinase / guanosine-3',5'-bis(diphosphate) 3'-diphosphatase: HUG20_06535; GTP pyrophosphokinase: HUG20_13385.
  Guanosine 3',5'-bis(diphosphate) <=> GDP. Guanosine 3',5'-bis(diphosphate) + H2O <=> GDP + Diphosphate (R00336, EC 3.1.7.2). Catalysed by GTP diphosphokinase / guanosine-3',5'-bis(diphosphate) 3'-diphosphatase: HUG20_06535.
  IDP <=> ITP. ATP + IDP <=> ADP + ITP (R00722, EC 2.7.4.6). Catalysed by nucleoside-diphosphate kinase: ndk.
  ITP => IMP. ITP + H2O <=> IMP + Diphosphate (R00720, EC 3.6.1.66). Catalysed by XTP/dITP diphosphohydrolase: HUG20_14435.
  ADP-ribose => D-Ribose 5-phosphate. ADP-ribose + H2O <=> AMP + D-Ribose 5-phosphate (R01054, EC 3.6.1.13, 3.6.1.-). Catalysed by ADP-ribose diphosphatase: HUG20_07825.
  alpha-D-Ribose 1-phosphate <=> D-Ribose 5-phosphate (R01057, EC 5.4.2.2, 5.4.2.7). Catalysed by phosphoglucomutase: HUG20_06110; phosphopentomutase: deoB (HUG20_07850).
  XTP => Xanthosine 5'-phosphate. XTP + H2O <=> Xanthosine 5'-phosphate + Diphosphate (R02720, EC 3.6.1.66). Catalysed by XTP/dITP diphosphohydrolase: HUG20_14435.
  dIDP <=> dITP. ATP + dIDP <=> ADP + dITP (R03530, EC 2.7.4.6). Catalysed by nucleoside-diphosphate kinase: ndk.
  dITP => 2'-Deoxyinosine 5'-phosphate. dITP + H2O <=> 2'-Deoxyinosine 5'-phosphate + Diphosphate (R03531, EC 3.6.1.66). Catalysed by XTP/dITP diphosphohydrolase: HUG20_14435.
  2',3'-Cyclic AMP => 3'-AMP. 2',3'-Cyclic AMP + H2O <=> 3'-AMP (R03537, EC 3.1.4.16). Catalysed by 2',3'-cyclic-nucleotide 2'-phosphodiesterase: HUG20_09965.
  2',3'-Cyclic GMP => Guanosine 3'-phosphate. 2',3'-Cyclic GMP + H2O <=> Guanosine 3'-phosphate (R05135, EC 3.1.4.16). Catalysed by 2',3'-cyclic-nucleotide 2'-phosphodiesterase: HUG20_09965.
  Sulfate => Adenylyl sulfate. ATP + Sulfate <=> Diphosphate + Adenylyl sulfate (R00529, EC 2.7.7.4). Catalysed by sulfate adenylyltransferase: sat (HUG20_12970).
  Adenylyl sulfate => 3'-Phosphoadenylyl sulfate. ATP + Adenylyl sulfate <=> ADP + 3'-Phosphoadenylyl sulfate (R00509, EC 2.7.1.25). Catalysed by adenylylsulfate kinase: cysC (HUG20_12965).

[Compounds on the reference map, across all species]
ATP; ADP; CO2; Ammonia; AMP; GDP; Glycine; DNA; GTP; RNA; Glyoxylate; 3'-Phosphoadenylyl sulfate; Adenosine 3',5'-bisphosphate; Sulfate; L-Glutamine; ITP; Urea; IDP; D-Ribose 5-phosphate; 5-Phospho-alpha-D-ribose 1-diphosphate; IMP; dATP; GMP; Adenine; Carbamoyl phosphate; dADP; Oxalate; Adenosine; Adenylyl sulfate; Guanine; Hypoxanthine; dGTP; HCO3-; Inosine; ADP-ribose; Deoxyguanosine; dAMP; dGDP; dGMP; Urate; Xanthine; Guanosine; Allantoate; Deoxyadenosine; 3',5'-Cyclic AMP; (S)-Ureidoglycolate; alpha-D-Ribose 1-phosphate; Xanthosine 5'-phosphate; XTP; Oxalureate; 3',5'-Cyclic GMP; Guanosine 3',5'-bis(diphosphate); P1,P4-Bis(5'-adenosyl)tetraphosphate; P1,P4-Bis(5'-guanosyl) tetraphosphate; dIDP; dITP; 3'-AMP; Oxamate; Xanthosine; (S)-Ureidoglycine; (R)(-)-Allantoin; (S)-Allantoin; 2',3'-Cyclic AMP; N-Formiminoglycine; 5-Phosphoribosylamine; Aminoimidazole ribotide; Adenosine tetraphosphate; Inosine 5'-tetraphosphate; N6-(1,2-Dicarboxyethyl)-AMP; 5'-Phosphoribosylglycinamide; 5-Amino-4-imidazolecarboxyamide; 5'-Phosphoribosyl-N-formylglycinamide; P1,P4-Bis(5'-xanthosyl) tetraphosphate; Guanosine 3'-diphosphate 5'-triphosphate; 2-(Formamido)-N1-(5'-phosphoribosyl)acetamidine; 1-(5'-Phosphoribosyl)-5-amino-4-imidazolecarboxamide; 1-(5'-Phosphoribosyl)-5-formamido-4-imidazolecarboxamide; 1-(5-Phospho-D-ribosyl)-5-amino-4-imidazolecarboxylate; 1-(5'-Phosphoribosyl)-5-amino-4-(N-succinocarboxamide)-imidazole; 5-Aminoimidazole; Deoxyinosine; Urate-3-ribonucleoside; 5-Ureido-4-imidazole carboxylate; 5-Amino-4-imidazole carboxylate; Acetyl adenylate; Guanosine 3'-phosphate; 2',3'-Cyclic GMP; Imidazolone; 2'-Deoxyinosine 5'-phosphate; P1,P3-Bis(5'-adenosyl) triphosphate; 5'-Benzoylphosphoadenosine; 5'-Butyrylphosphoinosine; 5-Hydroxyisourate; 5-Hydroxy-2-oxo-4-ureido-2,5-dihydro-1H-imidazole-5-carboxylate; 5-Carboxyamino-1-(5-phospho-D-ribosyl)imidazole; N6-Succino-2-amino-2'-deoxyadenylate; dZMP; dZDP; dZTP; 8-Hydroxyadenine; 2,8-Dihydroxyadenine

[Modules complete in this genome]
  De novo purine biosynthesis, PRPP + glutamine => IMP (M00048)
  Adenine ribonucleotide biosynthesis, IMP => ADP,ATP (M00049)
  Guanine ribonucleotide biosynthesis, IMP => GDP,GTP (M00050)
  Deoxyribonucleotide biosynthesis, ADP/GDP/CDP/UDP => dATP/dGTP/dCTP/dUTP (M00053)
  PRPP biosynthesis, ribose-5P => PRPP (M00005)

[Related pathways]
  Pentose phosphate pathway; Arginine biosynthesis; Alanine, aspartate and glutamate metabolism; Glycine, serine and threonine metabolism; Histidine metabolism; Glyoxylate and dicarboxylate metabolism; Thiamine metabolism; Riboflavin metabolism; Folate biosynthesis
